Organism: Lentilactobacillus parabuchneri. Proteins placed by automatic annotation (unreviewed entries).

Member: beta-ketoacyl-[acyl-carrier-protein] synthase III (EC 2.3.1.180). Genes: fabH (FAM23169_01700, A0A1X1FEE2)
  malonyl-[ACP] + acetyl-CoA + H(+) = 3-oxobutanoyl-[ACP] + CO2 + CoA [RHEA:12080]
Member: 3-oxoacyl-[acyl-carrier-protein] reductase (EC 1.1.1.100). Genes: FAM23169_01703 (A0A1X1FDP1)
  a (3R)-hydroxyacyl-[ACP] + NADP(+) = a 3-oxoacyl-[ACP] + NADPH + H(+) [RHEA:17397]
Member: beta-ketoacyl-[acyl-carrier-protein] synthase I (EC 2.3.1.41); beta-ketoacyl-[acyl-carrier-protein] synthase II (EC 2.3.1.179). Genes: FAM23169_01704 (A0A1X1FDR2)
  a fatty acyl-[ACP] + malonyl-[ACP] + H(+) = a 3-oxoacyl-[ACP] + holo-[ACP] + CO2 [RHEA:22836]
  (9Z)-hexadecenoyl-[ACP] + malonyl-[ACP] + H(+) = 3-oxo-(11Z)-octadecenoyl-[ACP] + holo-[ACP] + CO2 [RHEA:55040]
Other members. Genes: acpP (FAM23169_02306, A0A1X1FBI9), acpP (FAM23169_01701, A0A1X1FDN1), FAM23169_01705 (A0A1X1FDN4)

Pathway: fatty acid biosynthesis (lipid metabolism) in Lentilactobacillus parabuchneri.
